Tyrosine, Tryptophan, and Phenylalanine Metabolism in Zymomonas mobilis subsp pomaceae ATCC 29192
Subsystem of EMBL GEMs Zymomonas mobilis subsp pomaceae ATCC 29192, a genome-scale metabolic model of Zymomonas mobilis subsp pomaceae ATCC 29192. It holds 20 reactions and 23 genes.
The model file names no subsystems; reactions are grouped by the subsystem or pathway that their identifiers have in BiGG, VMH, KEGG or MetaCyc, so a group may be only a fragment of its pathway.

reaction | equation | compartment | EC | gene rule | PMID
DDPA: 3-deoxy-D-arabino-heptulosonate 7-phosphate synthetase | D-Erythrose 4-phosphate + H2O + Phosphoenolpyruvate → 2-Dehydro-3-deoxy-D-arabino-heptonate 7-phosphate + Phosphate | cytosol | 2.5.1.54 | WP_013934277.1 | -
DHQS: 3-dehydroquinate synthase | 2-Dehydro-3-deoxy-D-arabino-heptonate 7-phosphate → 3-Dehydroquinate + Phosphate | cytosol | 4.2.3.4 | WP_013933926.1 or WP_013933927.1 | -
DHQTi: 3-dehydroquinate dehydratase, irreversible | 3-Dehydroquinate → 3-Dehydroshikimate + H2O | cytosol | 4.2.1.10 | WP_013933806.1 | -
SHK3Dr: Shikimate dehydrogenase | 3-Dehydroshikimate + H+ + NADPH ⇌ NADP+ + Shikimate | cytosol | 1.1.1.282 | WP_013934198.1 or WP_013934449.1 | -
SHKK: Shikimate kinase | ATP + Shikimate → ADP + H+ + Shikimate 5-phosphate | cytosol | 2.7.1.71 | WP_013933926.1 | -
PSCVT: 3-phosphoshikimate 1-carboxyvinyltransferase | Phosphoenolpyruvate + Shikimate 5-phosphate ⇌ 5-O-(1-Carboxyvinyl)-3-phosphoshikimate + Phosphate | cytosol | 2.5.1.19 | WP_013934613.1 | -
CHORS: Chorismate synthase | 5-O-(1-Carboxyvinyl)-3-phosphoshikimate → Chorismate + Phosphate | cytosol | 4.2.3.5 | WP_013934701.1 | -
ANS: Anthranilate synthase | Chorismate + L-Glutamine → Anthranilate + L-Glutamate + H+ + Pyruvate | cytosol | 4.1.3.27 | WP_013934264.1 or (WP_013934047.1 and WP_013934264.1) | -
ANPRT: Anthranilate phosphoribosyltransferase | Anthranilate + 5-Phospho-alpha-D-ribose 1-diphosphate → Diphosphate + N-(5-Phospho-D-ribosyl)anthranilate | cytosol | 2.4.2.18 | WP_013934264.1 or WP_013934265.1 | -
PRAIi: Phosphoribosylanthranilate isomerase (irreversible) | N-(5-Phospho-D-ribosyl)anthranilate → 1-(2-Carboxyphenylamino)-1-deoxy-D-ribulose 5-phosphate | cytosol | 5.3.1.24 | WP_013933934.1 | -
IGPS: Indole-3-glycerol-phosphate synthase | 1-(2-Carboxyphenylamino)-1-deoxy-D-ribulose 5-phosphate + H+ → C'-(3-Indolyl)-glycerol 3-phosphate + CO2 + H2O | cytosol | 4.1.1.48 | WP_013933972.1 | -
TRPS1: Tryptophan synthase (indoleglycerol phosphate) | C'-(3-Indolyl)-glycerol 3-phosphate + L-Serine → Glyceraldehyde 3-phosphate + H2O + L-Tryptophan | cytosol | 4.2.1.20 | WP_013933935.1 and WP_013933936.1 | -
TRPS3: Tryptophan synthase (indoleglycerol phosphate) | C'-(3-Indolyl)-glycerol 3-phosphate → Glyceraldehyde 3-phosphate + Indole | cytosol | 4.2.1.20 | WP_013933936.1 | -
TRPS2: Tryptophan synthase (indole) | Indole + L-Serine → H2O + L-Tryptophan | cytosol | 4.2.1.20 | WP_013933935.1 | -
PHETA1: Phenylalanine transaminase | 2-Oxoglutarate + L-Phenylalanine ⇌ L-Glutamate + Phenylpyruvate | cytosol | 2.6.1.9 | WP_013933633.1 or WP_013934084.1 or WP_013934151.1 or WP_013934871.1 | -
TYRTA: Tyrosine transaminase | 2-Oxoglutarate + L-Tyrosine ⇌ 3-(4-Hydroxyphenyl)pyruvate + L-Glutamate | cytosol | 2.6.1.1, 2.6.1.5, 2.6.1.57 | WP_013933633.1 or WP_013934084.1 or WP_013934151.1 or WP_013934871.1 | -
CHORM: Chorismate mutase | Chorismate → Prephenate | cytosol | 5.4.99.5 | WP_013933955.1 | -
PPND: Prephenate dehydrogenase | NAD+ + Prephenate → 3-(4-Hydroxyphenyl)pyruvate + CO2 + NADH | cytosol | 1.3.1.12 | WP_013933955.1 or WP_013934085.1 or WP_013934613.1 | -
PPNDH: Prephenate dehydratase | H+ + Prephenate → CO2 + H2O + Phenylpyruvate | cytosol | 4.2.1.91 | WP_041582151.1 | -
INDPYRD: Indole 3 pyruvate decarboxylase | H+ + Indolepyruvate ⇌ CO2 + Indole 3 acetaldehyde | cytosol | 4.1.1.74 | WP_013934975.1 | -

Genes: WP_013934264.1, WP_013934265.1, WP_013934047.1, WP_013933955.1, WP_013934701.1, WP_013934277.1, WP_013933926.1, WP_013933927.1, WP_013933806.1, WP_013933972.1, WP_013934975.1, WP_013933633.1, WP_013934084.1, WP_013934151.1, WP_013934871.1, WP_013934085.1, WP_013934613.1, WP_041582151.1, WP_013933934.1, WP_013934198.1, WP_013934449.1, WP_013933935.1, WP_013933936.1